EMBL GEMs Anaerotruncus rubiinfantis MT15: Carbohydrates and related molecules
Organism: Anaerotruncus rubiinfantis MT15
4 reactions and 3 genes.
The model file names no subsystems; reactions are grouped by the subsystem or pathway that their identifiers have in BiGG, VMH, KEGG or MetaCyc, so a group may be only a fragment of its pathway.

reaction | equation | compartment | EC | gene rule | PMID
ARABRr: Arabinose reductase | L-Arabinose + H+ + NADPH <=> NADP+ + L Arabinitol | cytosol | 1.1.1.2, 1.1.1.21 | BN4275_RS13770 | -
GLXCBL: Glyoxalate carboligase | 2 Glyoxylate + H+ => CO2 + 2 Hydroxy 3 oxopropanoate | cytosol | 4.1.1.47 | - | -
HOXPRx: 2 hydroxy 3 oxopropionate reductase  NAD | (R)-Glycerate + NAD+ <=> H+ + NADH + 2 Hydroxy 3 oxopropanoate | cytosol | 1.1.1, 1.1.1.60 | BN4275_RS11495 | -
MLTG6: Maltodextrin glucosidase  dextrin | 2 H2O + Dextrin => 2 D-Glucose | cytosol | - | BN4275_RS06855 | -